L-phenylalanine biosynthesis in Grimontia indica

Class: Amino-acid biosynthesis. Proteins placed by automatic annotation (unreviewed entries).

Sub-pathway: phenylpyruvate from prephenate
Step 1 of 1: prephenate dehydratase (EC 4.2.1.51); chorismate mutase (EC 5.4.99.5). Genes: D515_02458 (R1ID80)
  prephenate + H(+) = 3-phenylpyruvate + CO2 + H2O [RHEA:21648]
  chorismate = prephenate [RHEA:13897]
